Glyma.12G073300 targets
Glycine max, PlantRegMap

Method: promoter motif matches that lie in conserved elements or pass the FunTFBS conservation filter

Targets with a functional binding site (FunTFBS) (9):
Glyma.02G175600, Glyma.02G279400, Glyma.06G120400, Glyma.13G106800, Glyma.13G165900, Glyma.15G066500, Glyma.16G038100, Glyma.19G012000, Glyma.U017500

Targets with a motif in a conserved element (116):
Glyma.16G199400, Glyma.01G231200, Glyma.05G077600, Glyma.20G196900, Glyma.07G136900, Glyma.03G114400, Glyma.08G198300, Glyma.10G263600, Glyma.07G009200, Glyma.07G133200, Glyma.08G018300, Glyma.01G174600, Glyma.14G115700, Glyma.03G211800, Glyma.02G197100, Glyma.17G080800, Glyma.18G037000, Glyma.15G082900, Glyma.13G239400, Glyma.16G062200, Glyma.13G036300, Glyma.01G051000, Glyma.13G126000, Glyma.19G007900, Glyma.08G254100,
Glyma.11G202400, Glyma.15G099000, Glyma.13G070700, Glyma.12G133900, Glyma.17G162700, Glyma.16G039100, Glyma.14G001800, Glyma.13G315000, Glyma.12G122400, Glyma.18G224500, Glyma.04G170800, Glyma.01G215300, Glyma.05G124500, Glyma.15G145200, Glyma.17G101900, Glyma.20G045300, Glyma.09G231200, Glyma.18G115100, Glyma.08G238300, Glyma.17G110000, Glyma.16G104500, Glyma.08G154100, Glyma.20G165000, Glyma.08G246400, Glyma.11G237100,
Glyma.06G030300, Glyma.11G087700, Glyma.16G070400, Glyma.17G225200, Glyma.09G040000, Glyma.17G096900, Glyma.16G101200, Glyma.18G214200, Glyma.03G143500, Glyma.02G161000, Glyma.05G112400, Glyma.03G107000, Glyma.06G286500, Glyma.09G076400, Glyma.07G009300, Glyma.10G269000, Glyma.01G158600, Glyma.03G219100, Glyma.06G254200, Glyma.10G165900, Glyma.16G082500, Glyma.20G209900, Glyma.17G029200, Glyma.15G273000, Glyma.01G132000,
Glyma.08G156100, Glyma.05G033900, Glyma.18G151400, Glyma.01G226200, Glyma.04G140300, Glyma.15G264200, Glyma.10G275600, Glyma.16G049100, Glyma.10G140800, Glyma.14G091900, Glyma.13G341700, Glyma.20G096000, Glyma.13G294000, Glyma.15G076100, Glyma.01G201500, Glyma.15G203200, Glyma.02G166600, Glyma.17G078400, Glyma.11G061600, Glyma.11G098700, Glyma.02G254700, Glyma.12G024700, Glyma.14G102800, Glyma.12G033100, Glyma.12G017400,
Glyma.17G186100, Glyma.10G183100, Glyma.20G134400, Glyma.16G039200, Glyma.04G136200, Glyma.13G081000, Glyma.07G089400, Glyma.11G014200, Glyma.15G187200, Glyma.11G066700, Glyma.07G141100, Glyma.19G168700, Glyma.09G114000, Glyma.17G154600, Glyma.16G028900, Glyma.20G179000
